TTLL6
Organism: Homo sapiens
Evidence: text mining, prediction, high-throughput screens or automatic expansion of pathway diagrams; not curated as such by hand
Identifier: Q8N841
Protein name: Tubulin polyglutamylase TTLL6

Text-mined or predicted regulation:
Transcription factors without a cited paper, each regulates transcription of TTLL6: CBX2, RFX1 [ReMap, DoRothEA confidence D]; CEBPA, CTCF, EGR1, ESR1, FOS, FOXA1, HNF4A, STAT1, TFAP2C [PAZAR, DoRothEA confidence D]

Intercellular roles and location: intracellular